One subsystem of 16bestgem Saccharina latissima FEMALE, a genome-scale metabolic model of Saccharina latissima: 3 reactions and 22 genes.

- GDP + a reduced thioredoxin -> dGDP + an oxidized thioredoxin + H2O in the cytosol. GDPREDUCT-RXN, encoded by (S_latissima_F_contig1440_3227_1) or (S_latissima_F_contig1497_3517_1 and S_latissima_F_contig208_6280_1) or (S_latissima_F_contig133_2488_1) or (S_latissima_F_contig50_12600_1) or (S_latissima_F_contig2775_8622_1) or (S_latissima_F_contig238_7452_1) or (S_latissima_F_contig208_6280_1) or (S_latissima_F_contig1497_3517_1) or (S_latissima_F_contig52_12902_1) or (S_latissima_F_contig2775_8622_1 and S_latissima_F_contig1497_3517_1 and S_latissima_F_contig208_6280_1).
- ATP + dGDP -> ADP + dGTP in the cytosol. ATP:nucleoside-diphosphate phosphatransferase, encoded by (S_latissima_F_contig52_12911_1) or (S_latissima_F_contig4168_11400_1) or (S_latissima_F_contig869_16547_1) or (S_latissima_F_contig110_871_1) or (S_latissima_F_contig337_10053_1) or (S_latissima_F_contig1357_2632_1) or (S_latissima_F_contig440_11779_1) or (S_latissima_F_contig1497_3517_1) or (S_latissima_F_contig2775_8622_1) or (S_latissima_F_contig511_12778_1) or (S_latissima_F_contig208_6280_1) or (S_latissima_F_contig318_9668_1) or (S_latissima_F_contig832_16217_1) or (S_latissima_F_contig313_9570_1) or (S_latissima_F_contig337_10054_1) or (S_latissima_F_contig440_11779_1 and S_latissima_F_contig318_9668_1) or (S_latissima_F_contig2775_8622_1 and S_latissima_F_contig1497_3517_1 and S_latissima_F_contig208_6280_1) or (S_latissima_F_contig353_10340_1) or (S_latissima_F_contig323_9804_1) or (S_latissima_F_contig511_12778_1 and S_latissima_F_contig313_9570_1) or (S_latissima_F_contig1497_3517_1 and S_latissima_F_contig208_6280_1).
- GDP + a reduced NrdH glutaredoxin-like protein -> dGDP + an oxidized NrdH glutaredoxin-like protein + H2O in the cytosol. RXN0-748, encoded by (S_latissima_F_contig2775_8622_1) or (S_latissima_F_contig133_2488_1) or (S_latissima_F_contig1440_3227_1) or (S_latissima_F_contig1497_3517_1 and S_latissima_F_contig208_6280_1).

Genes: S_latissima_F_contig52_12911_1, S_latissima_F_contig4168_11400_1, S_latissima_F_contig869_16547_1, S_latissima_F_contig110_871_1, S_latissima_F_contig337_10053_1, S_latissima_F_contig1357_2632_1, S_latissima_F_contig440_11779_1, S_latissima_F_contig1497_3517_1, S_latissima_F_contig2775_8622_1, S_latissima_F_contig511_12778_1, S_latissima_F_contig208_6280_1, S_latissima_F_contig318_9668_1, S_latissima_F_contig832_16217_1, S_latissima_F_contig313_9570_1, S_latissima_F_contig337_10054_1, S_latissima_F_contig353_10340_1, S_latissima_F_contig323_9804_1, S_latissima_F_contig1440_3227_1, S_latissima_F_contig133_2488_1, S_latissima_F_contig50_12600_1, S_latissima_F_contig238_7452_1, S_latissima_F_contig52_12902_1

Subsystem: guanosine deoxyribonucleotides de novo biosynthesis II